Photosystem I in Halococcus dombrowskii H4

Genome GCF_022870485.1 (Euryarchaeota); 1 of 17 orthologous groups present.

- Ycf37, Photosystem I assembly protein Ycf37, contains TPR repeats (COG5714): MUK72_RS01710 (WP_244703201.1, 258 aa)
Not found in this genome: PsaA (COG5701), PsaB (COG5702), PsaC (COG5703), PsaD (COG5704), PsaE (COG5705), PsaF (COG5706), PsaI (COG5707), PsaJ (COG5708), PsaK (COG5709), PsaL (COG5710), PsaM (COG5711), Ycf4 (COG5712), Ycf3 (COG5713), Ycf33 (COG5715), LHCA5 (COG5743), PsaX (COG5745)
